Erythritol degradation in Oricola cellulosilytica

Class: Carbohydrate metabolism. Proteins placed by automatic annotation (unreviewed entries).

Member: L-erythrulose-1-phosphate isomerase (EC 5.3.1.33). Genes: tpiA (E0D97_14435, A0A4R0P8N3)
  L-erythrulose 1-phosphate = D-erythrulose 4-phosphate [RHEA:49588]
